L-phenylalanine biosynthesis in Heyndrickxia oleronia

Class: Amino-acid biosynthesis. Proteins placed by automatic annotation (unreviewed entries).

Sub-pathway: phenylpyruvate from prephenate
Step 1 of 1: prephenate dehydratase (EC 4.2.1.51). Genes: pheA (BWZ43_07680, A0A8E2IFF8)
  prephenate + H(+) = 3-phenylpyruvate + CO2 + H2O [RHEA:21648]
